Longevity regulating pathway - multiple species - Ischnura elegans (blue-tailed damselfly)
KEGG pathway iel04213
Organism: Ischnura elegans (blue-tailed damselfly) (Eukaryotes > Animals > Insects > other Insecta)
The steps and any description are KEGG's general ones. This genome's genes are matched to them by orthology.
Class: Organismal Systems > Aging

Aging is a complex process of accumulation of molecular, cellular, and organ damage, leading to loss of function and increased vulnerability to disease and death. Despite the complexity of aging, recent work has shown that dietary restriction (DR) and genetic down-regulation of nutrient-sensing pathways, namely IIS (insulin/insulin-like growth factor signalling) and TOR (target-of- rapamycin) can substantially increase healthy life span of laboratory model organisms. These nutrient signaling pathways are conserved in various organisms. In worms, flies, and mammals, DR reduces signalling through IIS/TOR pathways, deactivating the PI3K/Akt/TOR intracellular signalling cascade and consequently activating the antiaging FOXO family transcription factor(s). In yeast, the effects of DR on life- span extension are associated with reduced activities of the TOR/Sch9 and Ras/PKA pathways and require the serine-threonine kinase Rim15 and transcription factors Gis1 and Msn2/4. These transcription factors (FOXO, DAF-16, Gis1, and Msn2/4) transactivate genes involved in resistance to oxidative stress, energy metabolism, DNA damage repair, glucose metabolism, autophagy and protection of proteins by chaperones.

[Interactions and regulation (reference wiring, genes placed by orthology)]
* Key: -> activation, -| inhibition, => induced expression, =| repressed expression, --- binding, -+- dissociation, ..> indirect effect, -/- lost interaction, ... state change.
* LOC124161974/LOC124162527 -> 124164938 [INSR]
* Ras85D -> Pi3K92E/LOC124168964/LOC124170628
* Pi3K92E/LOC124168964/LOC124170628 -> Phosphatidylinositol-3,4,5-trisphosphate
* Phosphatidylinositol-3,4,5-trisphosphate -> Akt
* Akt -> Ac13E group (Ac13E, LOC124159055, LOC124163423, LOC124163709)
* Akt -| foxo (phosphorylation)
* Akt -> mTor/raptor (phosphorylation)
* Akt -> AMPKalpha/alc (indirect effect)
* Ac13E group -> 3',5'-Cyclic AMP
* 3',5'-Cyclic AMP -> Pka-C1/LOC124155769
* Pka-C1/LOC124155769 -| foxo (phosphorylation)
* foxo => Sod2; Cat; Atg5
* AMPKalpha/alc -| mTor/raptor
* mTor/raptor -> S6k (phosphorylation)
* foxo => Sod2/Sod1/LOC124158975; LOC124159201 group (LOC124159201, LOC124165069, LOC124165070, LOC124165071, 124165072 [CRYAB], LOC124165073, LOC124165505, LOC124165793, LOC124165807, LOC124165830, LOC124165831, LOC124169290, LOC124169373)
* mTor/raptor -| Thor
* Thor => Sod2/Sod1/LOC124158975; LOC124159201 group
* Sirt1 -> foxo
* HDAC1 -| Sirt1 (indirect effect)
* 124164938 [INSR] -> Pi3K92E
* Pi3K92E -> Phosphatidylinositol-3,4,5-trisphosphate
* S6k -| LOC124168141
* LOC124168141 => Sod2; Cat

[Genes]
* LOC124161974 (124161974): LIRP-like [K04526]
* LOC124162527 (124162527): LIRP-like [K04526]
* 124164938: insulin-like peptide receptor [K04527; EC 2.7.10.1]
* Ras85D (124157982): GTPase HRas [K07827]
* Pi3K92E (124158722): phosphatidylinositol 4,5-bisphosphate 3-kinase catalytic subunit delta isoform [K00922; EC 2.7.1.153]
* LOC124168964 (124168964): phosphatidylinositol 3-kinase regulatory subunit gamma-like [K02649]
* LOC124170628 (124170628): phosphatidylinositol 3-kinase regulatory subunit alpha-like [K02649]
* Akt (124154662): RAC serine/threonine-protein kinase [K04456; EC 2.7.11.1]
* LOC124159055 (124159055): adenylate cyclase type 7-like isoform X1 [K08042; EC 4.6.1.1]
* LOC124163423 (124163423): adenylate cyclase type 2-like isoform X1 [K08042; EC 4.6.1.1]
* LOC124163709 (124163709): adenylate cyclase type 6-like [K08045; EC 4.6.1.1]
* Ac13E (124161893): adenylate cyclase type 9 [K08049; EC 4.6.1.1]
* LOC124155769 (124155769): cAMP-dependent protein kinase catalytic subunit beta-like [K04345; EC 2.7.11.11]
* Pka-C1 (124171922): cAMP-dependent protein kinase catalytic subunit 1 isoform X1 [K04345; EC 2.7.11.11]
* foxo (124161509): forkhead box protein O isoform X1 [K09408]
* Sod2 (124170995): superoxide dismutase [Mn], mitochondrial isoform X1 [K04564; EC 1.15.1.1]
* Cat (124159251): catalase isoform X1 [K03781; EC 1.11.1.6]
* Atg5 (124169255): autophagy protein 5 [K08339]
* AMPKalpha (124171888): 5'-AMP-activated protein kinase catalytic subunit alpha-2 [K07198; EC 2.7.11.31]
* alc (124157873): 5'-AMP-activated protein kinase subunit beta-1 [K07199]
* mTor (124154638): serine/threonine-protein kinase mTOR [K07203; EC 2.7.11.1]
* raptor (124156453): regulatory-associated protein of mTOR [K07204]
* S6k (124158966): ribosomal protein S6 kinase beta-1 [K04688; EC 2.7.11.1]
* Sirt1 (124160811): NAD-dependent protein deacetylase sirtuin-1 [K11411; EC 2.3.1.286]
* Sod1 (124165606): superoxide dismutase [Cu-Zn] [K04565; EC 1.15.1.1]
* LOC124158975 (124158975): superoxide dismutase [Cu-Zn]-like isoform X1 [K04565; EC 1.15.1.1]
* Thor (124170776): eukaryotic translation initiation factor 4E-binding protein 2 [K18644]
* LOC124159201 (124159201): heat shock 70 kDa protein cognate 4 [K03283]
* LOC124165069 (124165069): alpha-crystallin A chain-like [K09542]
* LOC124165070 (124165070): alpha-crystallin A chain-like [K09542]
* LOC124165071 (124165071): alpha-crystallin A chain-like isoform X1 [K09542]
* 124165072: alpha-crystallin A chain-like [K09542]
* LOC124165073 (124165073): protein lethal(2)essential for life-like isoform X1 [K09542]
* LOC124165505 (124165505): alpha-crystallin A chain-like [K09542]
* LOC124165793 (124165793): protein lethal(2)essential for life-like [K09542]
* LOC124165807 (124165807): heat shock protein 23-like [K09542]
* LOC124165830 (124165830): protein lethal(2)essential for life-like [K09542]
* LOC124165831 (124165831): protein lethal(2)essential for life-like [K09542]
* LOC124169290 (124169290): protein lethal(2)essential for life-like [K09542]
* LOC124169373 (124169373): protein lethal(2)essential for life-like [K09542]
* HDAC1 (124163907): histone deacetylase HDAC1 [K06067; EC 3.5.1.98]
* LOC124168141 (124168141): silk gland factor 1-like [K08035]
* 124162179: caseinolytic peptidase B protein homolog [K03695]
